Triacylglycerol biosynthesis in Actinacidiphila oryziradicis

Class: Glycerolipid metabolism. Proteins placed by automatic annotation (unreviewed entries).

Member: diacylglycerol O-acyltransferase (EC 2.3.1.20). Genes: FCI23_39935 (A0A4U0S0X0), FCI23_32805 (A0A4U0SDM5)
  an acyl-CoA + a 1,2-diacyl-sn-glycerol = a triacyl-sn-glycerol + CoA [RHEA:10868]
